Organism: Gelatoporia subvermispora B. Proteins placed by automatic annotation (unreviewed entries).

Sub-pathway: protein N(6)-(lipoyl)lysine from octanoyl-[acyl-carrier-protein]
Step 1 of 2: lipoyl(octanoyl) transferase (EC 2.3.1.181). Genes: CERSUDRAFT_110015 (M2PX82)
  octanoyl-[ACP] + L-lysyl-[protein] = N(6)-octanoyl-L-lysyl-[protein] + holo-[ACP] + H(+) [RHEA:17665]
Step 2 of 2: lipoyl synthase (EC 2.8.1.8). Genes: CERSUDRAFT_110322 (M2RS50)
  [[Fe-S] cluster scaffold protein carrying a second [4Fe-4S](2+) cluster] + N(6)-octanoyl-L-lysyl-[protein] + 2 oxidized [2Fe-2S]-[ferredoxin] + 2 S-adenosyl-L-methionine + 4 H(+) = [[Fe-S] cluster scaffold protein] + N(6)-[(R)-dihydrolipoyl]-L-lysyl-[protein] + 4 Fe(3+) + 2 hydrogen sulfide + 2 5'-deoxyadenosine + 2 L-methionine + 2 reduced [2Fe-2S]-[ferredoxin] [RHEA:16585]

Pathway: protein lipoylation via endogenous pathway (protein modification) in Gelatoporia subvermispora B.
